L-serine biosynthesis in Nonomuraea polychroma

Class: Amino-acid biosynthesis. Proteins placed by automatic annotation (unreviewed entries).

Sub-pathway: L-serine from 3-phospho-D-glycerate
Step 1 of 3: phosphoglycerate dehydrogenase (EC 1.1.1.95); 2-oxoglutarate reductase (EC 1.1.1.399). Genes: EDD27_6997 (A0A438MEW1)
  (2R)-3-phosphoglycerate + NAD(+) = 3-phosphooxypyruvate + NADH + H(+) [RHEA:12641]
  (R)-2-hydroxyglutarate + NAD(+) = 2-oxoglutarate + NADH + H(+) [RHEA:49612]
Step 2 of 3: phosphoserine transaminase (EC 2.6.1.52). Genes: serC (EDD27_9961, A0A438MMW2)
  O-phospho-L-serine + 2-oxoglutarate = 3-phosphooxypyruvate + L-glutamate [RHEA:14329]
  4-(phosphooxy)-L-threonine + 2-oxoglutarate = (R)-3-hydroxy-2-oxo-4-phosphooxybutanoate + L-glutamate [RHEA:16573]
Step 3 of 3: phosphoserine phosphatase (EC 3.1.3.3). Genes: EDD27_9392 (A0A438ML74)
  O-phospho-D-serine + H2O = D-serine + phosphate [RHEA:24873]
  O-phospho-L-serine + H2O = L-serine + phosphate [RHEA:21208]
